L-serine biosynthesis in Cryobacterium adonitolivorans

Class: Amino-acid biosynthesis. Proteins placed by automatic annotation (unreviewed entries).

Sub-pathway: L-serine from 3-phospho-D-glycerate
Step 1 of 3: phosphoglycerate dehydrogenase (EC 1.1.1.95); 2-oxoglutarate reductase (EC 1.1.1.399). Genes: E3O42_11590 (A0A4R8W5M1)
  (2R)-3-phosphoglycerate + NAD(+) = 3-phosphooxypyruvate + NADH + H(+) [RHEA:12641]
  (R)-2-hydroxyglutarate + NAD(+) = 2-oxoglutarate + NADH + H(+) [RHEA:49612]
Step 2 of 3: phosphoserine transaminase (EC 2.6.1.52). Genes: E3O42_04550 (A0A4R8WCD7)
  O-phospho-L-serine + 2-oxoglutarate = 3-phosphooxypyruvate + L-glutamate [RHEA:14329]
  4-(phosphooxy)-L-threonine + 2-oxoglutarate = (R)-3-hydroxy-2-oxo-4-phosphooxybutanoate + L-glutamate [RHEA:16573]
Step 3 of 3: phosphoserine phosphatase (EC 3.1.3.3). Genes: serB (E3O42_14145, A0A4R8VZ78)
  O-phospho-D-serine + H2O = D-serine + phosphate [RHEA:24873]
  O-phospho-L-serine + H2O = L-serine + phosphate [RHEA:21208]
